Organism: Suhomyces tanzawaensis NRRL Y-17324. Proteins placed by automatic annotation (unreviewed entries).

Sub-pathway: dimethylallyl diphosphate from isopentenyl diphosphate
Step 1 of 1: isopentenyl-diphosphate Delta-isomerase (EC 5.3.3.2). Genes: CANTADRAFT_53894 (A0A1E4SFY7)
  isopentenyl diphosphate = dimethylallyl diphosphate [RHEA:23284]

Pathway: dimethylallyl diphosphate biosynthesis (isoprenoid biosynthesis) in Suhomyces tanzawaensis NRRL Y-17324.
